Pathway: Carbon fixation pathways in prokaryotes - Denitratisoma sp. DHT3
KEGG pathway deni00720
Organism: Denitratisoma sp. DHT3 (Prokaryotes > Bacteria > Betaproteobacteria > Denitratisoma)
Projected from a reference pathway through KEGG orthologs, so not all of it need apply to this organism.
Only part of this genome's gene assignments is listed here.
Class: Metabolism > Energy metabolism

Carbon fixation is an important pathway for autotrophs living in various environments. Plants and cyanobacteria fix CO2 as organic compounds using solar energy mainly by the reductive pentose phosphate cycle (also called Calvin cycle, Calvin-Benson cycle, or Calvin-Benson-Bassham cycle). There are, at least, five additional carbon fixation pathways known to exist in autotrophic bacteria and archaea, which differ in reducing compounds, energy source, and oxygen sensitivity of enzymes. (i) The reductive citric acid cycle (Arnon-Buchanan cycle) is found in microaerophiles and anaerobes, such as green sulfur bacteria. In one complete turn of this cycle, four molecules of CO2 are fixed by the enzymes that are sensitive to oxygen, resulting in the production of one molecule of oxaloacetate, which is itself an intermediate of the cycle. (ii) The reductive acetyl-CoA pathway (Wood-Ljungdahl pathway) is found in strictly anaerobic bacteria and archaea (Proteobacteria, Planctomycetes, Spirochaetes, and Euryarchaeota), some of which are methane-forming. A bifunctional enzyme, carbon monoxide dehydrogenase/acetyl-CoA synthase, catalyzes the reactions from CO2 to CO and from CO2 to a methyl group, and then to generate acetyl-CoA. (iii) The 3-hydroxypropionate bicycle is found in some green non-sulphur bacteria of the family Chloroflexaceae. In one complete turn of this bicycle, three molecules of bicarbonate are converted into one molecule of pyruvate. In addition, this bicycle provides the secondary benefit of useful intermediates for biosynthesis: acetyl-CoA, glyoxylate, and succinyl-CoA. (iv) The hydroxypropionate-hydroxybutyrate cycle is found in aerobic Crenarchaeota, Acidianus, Metallosphaera, and Sulfolobales. Some of the intermediates and the carboxylation reactions are the same as in the 3-hydroxypropionate bicycle. One complete turn of this cycle generates two molecules of acetyl-CoA, one of which is reutilized in the the cycle and the other is removed for cell material biosynthesis. (v) The dicarboxylate-hydroxybutyrate cycle was named after its intermediates: succinate (a kind of dicarboxylate) and hydroxybutyrate. This cycle has been found only in Ignicoccus hospitals, a strictly anaerobic hyperthermophilic archaea. Recent genome study suggests that this cycle may exist in Desulfurococcales (to which Ignicoccus belongs) and Thermoproteales (a taxon close to the origin of archaea). The first half of the cycle, from acetyl-CoA to succinate-CoA, corresponds to the reductive citric acid cycle and the latter half of the cycle, from succinate-CoA to two molecules of acetyl-CoA, corresponds to the hydroxypropionate-hydroxybutyrate cycle.

## Reactions
  Acetyl-CoA => Malonyl-CoA. ATP + Acetyl-CoA + HCO3- <=> ADP + Orthophosphate + Malonyl-CoA (R00742, EC 6.4.1.2). Catalysed by acetyl-CoA carboxylase, biotin carboxylase subunit: accC (B9N43_13020); acetyl-CoA carboxylase biotin carboxyl carrier protein: accB (B9N43_13015).
  (R)-Methylmalonyl-CoA <=> Succinyl-CoA (R00833, EC 5.4.99.2). Catalysed by methylmalonyl-CoA mutase: B9N43_11225.
  Succinate <=> Fumarate. Quinone + Succinate <=> Hydroquinone + Fumarate (R02164, EC 1.3.5.1). Catalysed by succinate dehydrogenase flavoprotein subunit: sdhA (B9N43_03860); succinate dehydrogenase iron-sulfur subunit: sdhB (B9N43_03855), sdhB (B9N43_04235); succinate dehydrogenase cytochrome b subunit: sdhC (B9N43_03870), sdhC (B9N43_04225); succinate dehydrogenase membrane anchor subunit: sdhD (B9N43_03865), sdhD (B9N43_04230).
  Fumarate <=> (S)-Malate. (S)-Malate <=> Fumarate + H2O (R01082, EC 4.2.1.2). Catalysed by fumarate hydratase, class II: fumC (B9N43_05180).
  Acetoacetyl-CoA => Acetyl-CoA. 2 Acetyl-CoA <=> CoA + Acetoacetyl-CoA (R00238, EC 2.3.1.9). Catalysed by acetyl-CoA C-acetyltransferase: B9N43_04730.
  Acetyl-CoA => Pyruvate. 2 Reduced ferredoxin + Acetyl-CoA + CO2 + 2 H+ <=> 2 Oxidized ferredoxin + Pyruvate + CoA (R01196, EC 1.2.7.1). Catalysed by pyruvate ferredoxin oxidoreductase alpha subunit: porA (B9N43_01495).
  Pyruvate => Oxaloacetate. ATP + Pyruvate + HCO3- <=> ADP + Orthophosphate + Oxaloacetate (R00344, EC 6.4.1.1). Catalysed by pyruvate carboxylase: B9N43_02515.
  Succinate => Succinyl-CoA. ATP + Succinate + CoA <=> ADP + Orthophosphate + Succinyl-CoA (R00405, EC 6.2.1.5). Catalysed by succinyl-CoA synthetase alpha subunit: B9N43_01540.
  5,10-Methylenetetrahydrofolate => 5-Methyltetrahydrofolate. 5-Methyltetrahydrofolate + NAD+ <=> 5,10-Methylenetetrahydrofolate + NADH + H+ (R07168, EC 1.5.1.54). Catalysed by methylenetetrahydrofolate reductase (NADH): metF (B9N43_10405), metF (B9N43_15000).
  Acetate => Acetyl-CoA. ATP + Acetate + CoA <=> AMP + Diphosphate + Acetyl-CoA (R00235, EC 6.2.1.1). Catalysed by acetyl-CoA synthetase: acs (B9N43_01840).
